MapMan bin: Carbohydrate metabolism > nucleotide sugar biosynthesis > UDP-N-acetylglucosamine biosynthesis > de novo biosynthesis > UDP-N-acetylglucosamine pyrophosphorylase
Species: Eragrostis curvula
Database: MapMan bin assignment (PLAZA 5.0)
Identifier: 3.13.9.1.4
Parent bin: Carbohydrate metabolism > nucleotide sugar biosynthesis > UDP-N-acetylglucosamine biosynthesis > de novo biosynthesis

Genes assigned to this bin (3):
- EJB05_09719
- EJB05_39314
- EJB05_40841
